D-gluconate degradation in Pseudovirgaria hyperparasitica

Class: Carbohydrate acid metabolism. Proteins placed by automatic annotation (unreviewed entries).

Member: gluconokinase (EC 2.7.1.12). Genes: EJ05DRAFT_448030 (A0A6A6WIN2)
  D-gluconate + ATP = 6-phospho-D-gluconate + ADP + H(+) [RHEA:19433]
